Organism: Hordeum vulgare
Source: MapMan bin assignment (PLAZA 5.0)

SNAP25-group component (4):
Horvu_MOREX_4H01G388100, Horvu_MOREX_2H01G228400, Horvu_MOREX_3H01G548300, Horvu_MOREX_7H01G044100

MapMan bin: Vesicle trafficking > post-Golgi trafficking > target membrane fusion > membrane fusion complexes > Qbc-type SNARE components
Identifier: 22.3.5.1.3
Parent bin: Vesicle trafficking > post-Golgi trafficking > target membrane fusion > membrane fusion complexes
Child terms with annotated genes: Vesicle trafficking > post-Golgi trafficking > target membrane fusion > membrane fusion complexes > Qbc-type SNARE components > SNAP25-group component (4)
